# Glycine, serine and threonine metabolism - Petrimonas mucosa
KEGG pathway pmuc00260
Organism: Petrimonas mucosa (Prokaryotes > Bacteria > Bacteroidota > Petrimonas)
Genes are placed on KEGG's reference pathway by orthology. The organism may not use every step.
Class: Metabolism > Amino acid metabolism

Serine is derived from 3-phospho-D-glycerate, an intermediate of glycolysis, and glycine is derived from serine. Threonine is an essential amino acid, which animals cannot synthesize. In bacteria and plants, threonine is derived from aspartate.

## Glycine cleavage system (module M00621, complete in this genome)
1. Glycine + Lipoylprotein <=> [Protein]-S8-aminomethyldihydrolipoyllysine + CO2 (R03425, EC 1.4.4.2). Catalysed by glycine cleavage system P protein (glycine dehydrogenase): gcvP (ING2E5A_1557).
2. [Protein]-S8-aminomethyldihydrolipoyllysine + Tetrahydrofolate <=> Dihydrolipoylprotein + 5,10-Methylenetetrahydrofolate + Ammonia (R04125, EC 2.1.2.10). Catalysed by glycine cleavage system T protein (aminomethyltransferase): gcvT (ING2E5A_2950).
3. Dihydrolipoylprotein => Lipoylprotein. Dihydrolipoylprotein + NAD+ <=> Lipoylprotein + NADH + H+ (R03815, EC 1.8.1.4). Catalysed by dihydrolipoyl dehydrogenase: pdhD1 (ING2E5A_1159), lpdA (ING2E5A_1266), acoL (ING2E5A_1492), pdhD3 (ING2E5A_1803).
4. From the substrate of step 2: Glycine + Tetrahydrofolate => Ammonia + 5,10-Methylenetetrahydrofolate. Glycine + Tetrahydrofolate + NAD+ <=> 5,10-Methylenetetrahydrofolate + Ammonia + CO2 + NADH + H+ (R01221, EC 1.4.1.27). Catalysed by glycine cleavage system P protein (glycine dehydrogenase): gcvP; dihydrolipoyl dehydrogenase: pdhD1, lpdA, acoL, pdhD3; glycine cleavage system T protein (aminomethyltransferase): gcvT; glycine cleavage system H protein: gcvH (ING2E5A_1193).

## Threonine biosynthesis, aspartate => homoserine => threonine (module M00018, partly present)
1. L-Aspartate => 4-Phospho-L-aspartate. ATP + L-Aspartate <=> ADP + 4-Phospho-L-aspartate (R00480, EC 2.7.2.4). Catalysed by aspartate kinase: ask (ING2E5A_3055); bifunctional aspartokinase / homoserine dehydrogenase 1: thrA (ING2E5A_0097).
2. 4-Phospho-L-aspartate => L-Aspartate 4-semialdehyde. L-Aspartate 4-semialdehyde + Orthophosphate + NADP+ <=> 4-Phospho-L-aspartate + NADPH + H+ (R02291, EC 1.2.1.11). Catalysed by aspartate-semialdehyde dehydrogenase: asd (ING2E5A_0192).
3. L-Aspartate 4-semialdehyde <=> L-Homoserine. L-Homoserine + NAD+ <=> L-Aspartate 4-semialdehyde + NADH + H+ (R01773, EC 1.1.1.3). Catalysed by bifunctional aspartokinase / homoserine dehydrogenase 1: thrA. Alternatively: L-Homoserine + NADP+ <=> L-Aspartate 4-semialdehyde + NADPH + H+ (R01775, EC 1.1.1.3). Catalysed by bifunctional aspartokinase / homoserine dehydrogenase 1: thrA.
4. L-Homoserine => O-Phospho-L-homoserine. Reaction R01771. No gene is listed for this step.
5. O-Phospho-L-homoserine => L-Threonine. O-Phospho-L-homoserine + H2O <=> L-Threonine + Orthophosphate (R01466, EC 4.2.3.1). Catalysed by threonine synthase: thrC (ING2E5A_0099).

## Serine biosynthesis, glycerate-3P => serine (module M00020, partly present)
1. 3-Phospho-D-glycerate <=> 3-Phosphonooxypyruvate. 3-Phospho-D-glycerate + NAD+ <=> 3-Phosphonooxypyruvate + NADH + H+ (R01513, EC 1.1.1.95). Catalysed by D-3-phosphoglycerate dehydrogenase / 2-oxoglutarate reductase: PGDH1 (ING2E5A_1867), ING2E5A_2528.
2. 3-Phosphonooxypyruvate <=> O-Phospho-L-serine. O-Phospho-L-serine + 2-Oxoglutarate <=> 3-Phosphonooxypyruvate + L-Glutamate (R04173, EC 2.6.1.52). Catalysed by phosphoserine aminotransferase: serC (ING2E5A_2527).
3. O-Phospho-L-serine => L-Serine. Reaction R00582. No gene is listed for this step.

## Further reactions
- Glycine <=> L-Serine. 5,10-Methylenetetrahydrofolate + Glycine + H2O <=> Tetrahydrofolate + L-Serine (R00945, EC 2.1.2.1). Catalysed by glycine hydroxymethyltransferase: glyA_1 (ING2E5A_0858), glyA_3 (ING2E5A_2556).
- L-Serine => Pyruvate. L-Serine <=> Pyruvate + Ammonia (R00220, EC 4.3.1.17). Catalysed by L-serine dehydratase: sdaA (ING2E5A_1719).
- L-Threonine <=> Glycine. L-Threonine <=> Glycine + Acetaldehyde (R00751, EC 4.1.2.48). Catalysed by threonine aldolase: ltaE (ING2E5A_1794).
- Glycine <=> L-2-Amino-3-oxobutanoic acid. Acetyl-CoA + Glycine <=> CoA + L-2-Amino-3-oxobutanoic acid (R00371, EC 2.3.1.29). Catalysed by glycine C-acetyltransferase: kbl (ING2E5A_1383).
- Glycine <=> L-Allothreonine. L-Allothreonine <=> Glycine + Acetaldehyde (R06171, EC 4.1.2.48). Catalysed by threonine aldolase: ltaE.
- L-Allothreonine => L-2-Amino-3-oxobutanoic acid. L-Allothreonine + NADP+ <=> L-2-Amino-3-oxobutanoic acid + NADPH + H+ (R10851, EC 1.1.1.381). Catalysed by 3-hydroxy acid dehydrogenase / malonic semialdehyde reductase: ING2E5A_2011.
- L-Threonine => L-2-Amino-3-oxobutanoic acid. L-Threonine + NAD+ <=> L-2-Amino-3-oxobutanoic acid + NADH + H+ (R01465, EC 1.1.1.103). Catalysed by threonine 3-dehydrogenase: tdh (ING2E5A_1382).
- L-Serine => Phosphatidylserine. CDP-diacylglycerol + L-Serine <=> CMP + Phosphatidylserine (R01800, EC 2.7.8.8). Catalysed by CDP-diacylglycerol---serine O-phosphatidyltransferase: pssA (ING2E5A_2652).
- L-Serine => L-Tryptophan. L-Serine + Indoleglycerol phosphate <=> L-Tryptophan + D-Glyceraldehyde 3-phosphate + H2O (R02722, EC 4.2.1.20). Catalysed by tryptophan synthase alpha chain: trpA (ING2E5A_0500); tryptophan synthase beta chain: trpB (ING2E5A_0506); tryptophan synthase beta chain: trpB2 (ING2E5A_1746).
- D-Glycerate => 2-Phospho-D-glycerate. D-Glycerate + ATP <=> 2-Phospho-D-glycerate + ADP (R08572, EC 2.7.1.165). Catalysed by glycerate 2-kinase: gck (ING2E5A_1141).
- 2-Phospho-D-glycerate <=> 3-Phospho-D-glycerate (R01518, EC 5.4.2.11, 5.4.2.12). Catalysed by 2,3-bisphosphoglycerate-dependent phosphoglycerate mutase: gpmA (ING2E5A_0464); 2,3-bisphosphoglycerate-independent phosphoglycerate mutase: apgM (ING2E5A_0098).

## Modules complete in this genome
- Glycine cleavage system (M00621)
